Organism: Gossypium hirsutum
Source: MapMan bin assignment (PLAZA 5.0)

Genes assigned to this bin (2):
- Gohir.A08G002100
- Gohir.D08G012800

MapMan bin: Protein biosynthesis > organelle machinery > plastidial ribosome > large ribosomal subunit proteome > component psRPL4
Identifier: 17.7.2.1.4
Parent bin: Protein biosynthesis > organelle machinery > plastidial ribosome > large ribosomal subunit proteome
